Target: AMELX
Organism: Homo sapiens
Evidence: text mining, prediction, high-throughput screens or automatic expansion of pathway diagrams; not curated as such by hand
Identifier: Q99217
Protein name: Amelogenin, X isoform

Text-mined or predicted regulation:
1. PITX2 (Pituitary homeobox 2) induces transcription of AMELX [ExTRI; PMID 21504905, 23349981]
2. CEBPB (CCAAT/enhancer-binding protein beta) induces transcription of AMELX [ExTRI; PMID 17704518]
3. CEBPD (CCAAT/enhancer-binding protein delta) induces transcription of AMELX [ExTRI, GEREDB; PMID 17704518]
4. DLX2 (Homeobox protein DLX-2) induces transcription of AMELX [ExTRI; PMID 21504905]
5. TBX1 (T-box transcription factor TBX1) induces transcription of AMELX [ExTRI, GEREDB; PMID 18572158]
6. Transcription factors without a cited paper, each regulates transcription of AMELX: NFIC [RegNetwork, TRED, DoRothEA confidence D]